Pathway: Oxidative phosphorylation - Xanthomonas sacchari
KEGG pathway xsa00190
Organism: Xanthomonas sacchari (Prokaryotes > Bacteria > other Gammaproteobacteria > Xanthomonas)
Projected from a reference pathway through KEGG orthologs, so not all of it need apply to this organism.
Class: Metabolism > Energy metabolism

Reactions:
- Succinate + Quinone => Fumarate + Hydroquinone. Quinone + Succinate <=> Hydroquinone + Fumarate (R02164, EC 1.3.5.1). Catalysed by succinate dehydrogenase flavoprotein subunit: SB85_20490; succinate dehydrogenase iron-sulfur subunit: SB85_20485; succinate dehydrogenase cytochrome b subunit: SB85_20500; succinate dehydrogenase membrane anchor subunit: SB85_20495.
- Ubiquinone + NADH + H+ => Ubiquinol + NAD+. Ubiquinone + NADH + H+ + 4 H+ <=> Ubiquinol + NAD+ + 4 H+ (R11945, EC 7.1.1.2). Catalysed by NADH-quinone oxidoreductase subunit A: SB85_05685; NADH-quinone oxidoreductase subunit B: SB85_05680; NADH-quinone oxidoreductase subunit C: SB85_05675; NADH-quinone oxidoreductase subunit D: SB85_05670; NADH-quinone oxidoreductase subunit E: SB85_05665; NADH-quinone oxidoreductase subunit F: SB85_05660; NADH-quinone oxidoreductase subunit G: SB85_05655; NADH-quinone oxidoreductase subunit H: SB85_05650; NADH-quinone oxidoreductase subunit I: SB85_05645; NADH-quinone oxidoreductase subunit J: SB85_05640; NADH-quinone oxidoreductase subunit K: SB85_05635; NADH-quinone oxidoreductase subunit L: SB85_05630; NADH-quinone oxidoreductase subunit M: SB85_05625; NADH-quinone oxidoreductase subunit N: SB85_05620.

Other genes on the map:
- SB85_15920: pyridine nucleotide-disulfide oxidoreductase [K03885; EC 1.6.5.9]
- SB85_04530: ubiquinol-cytochrome C reductase [K00411; EC 7.1.1.8]
- SB85_04520: ubiquinol cytochrome C oxidoreductase [K00413]
- SB85_15120: protoheme IX farnesyltransferase [K02257; EC 2.5.1.141]
- SB85_06865: cytochrome C oxidase [K02300]
- SB85_15095: MFS transporter [K02276; EC 7.1.1.9]
- SB85_15085: cytochrome oxidase subunit I [K02274; EC 7.1.1.9]
- SB85_15090: cysteine ABC transporter substrate-binding protein [K02258]
- SB85_15115: cytochrome oxidase assembly protein [K02259; EC 1.17.99.9]
- SB85_06870: cytochrome o ubiquinol oxidase subunit III [K02299]
- SB85_06875: cytochrome o ubiquinol oxidase subunit I [K02298; EC 7.1.1.3]
- SB85_06880: cytochrome C oxidase subunit II [K02297; EC 7.1.1.3]
- SB85_12195: cytochrome D ubiquinol oxidase subunit I [K00425; EC 7.1.1.7]
- SB85_18510: cytochrome d terminal oxidase subunit 1 [K00425; EC 7.1.1.7]
- SB85_12190: ubiquinol oxidase subunit II [K00426; EC 7.1.1.7]
- SB85_18520: cytochrome bd biosynthesis protein [K00424; EC 7.1.1.7]
- SB85_02170: cytochrome C [K08738]
- SB85_10015: ATP F0F1 synthase subunit alpha [K02111; EC 7.1.2.2, 7.2.2.1]
- SB85_10005: ATP synthase F0F1 subunit beta [K02112; EC 7.1.2.2, 7.2.2.1]
- SB85_10010: ATP F0F1 synthase subunit gamma [K02115]
- SB85_10020: ATP synthase F0F1 subunit delta [K02113]
- SB85_10000: ATP synthase F0F1 subunit epsilon [K02114]
- SB85_10035: ATP synthase F0F1 subunit A [K02108]
- SB85_10025: ATP synthase subunit B [K02109]
- SB85_10030: ATP F0F1 synthase subunit C [K02110]
- SB85_17395: inorganic pyrophosphatase [K01507; EC 3.6.1.1]
- SB85_08380: polyphosphate kinase [K22468; EC 2.7.4.34]

Modules complete in this genome:
- Cytochrome bd ubiquinol oxidase (M00153)
- NADH:quinone oxidoreductase, prokaryotes (M00144)
- Succinate dehydrogenase, prokaryotes (M00149)
- Cytochrome o ubiquinol oxidase (M00417)
- F-type ATPase, prokaryotes and chloroplasts (M00157)
